Fatty acid beta-oxidation in Clavibacter tessellarius

Class: Lipid metabolism. Proteins placed by automatic annotation (unreviewed entries).

Member: 3-hydroxyacyl-CoA dehydrogenase (EC 1.1.1.35). Genes: B5P24_12280 (A0A225CMV5)
  a (3S)-3-hydroxyacyl-CoA + NAD(+) = a 3-oxoacyl-CoA + NADH + H(+) [RHEA:22432]
